A KEGG organism pathway
Organism: Thiorhodovibrio winogradskyi (Prokaryotes > Bacteria > other Gammaproteobacteria > Thiorhodovibrio)
The steps and any description are KEGG's general ones. This genome's genes are matched to them by orthology.

[Reactions]
* UDP-glucose <=> UDP-glucuronate. UDP-glucose + H2O + 2 NAD+ <=> UDP-glucuronate + 2 NADH + 2 H+ (R00286, EC 1.1.1.22). Catalysed by UDPglucose 6-dehydrogenase: tuaD (Thiowin_01682).
* D-Glucose 1-phosphate => UDP-glucose. UTP + D-Glucose 1-phosphate <=> Diphosphate + UDP-glucose (R00289, EC 2.7.7.9). Catalysed by UTP--glucose-1-phosphate uridylyltransferase: gtaB (Thiowin_00827).
* D-Ribulose 5-phosphate <=> D-Xylulose 5-phosphate (R01529, EC 5.1.3.1). Catalysed by ribulose-phosphate 3-epimerase: rpe (Thiowin_03832).
* D-Ribulose <=> D-Ribulose 5-phosphate. ATP + D-Ribulose <=> ADP + D-Ribulose 5-phosphate (R01526, EC 2.7.1.47). Catalysed by D-ribulokinase: xylB (Thiowin_04435).

Name of this pathway: Pentose and glucuronate interconversions - Thiorhodovibrio winogradskyi
KEGG pathway twg00040
Class: Metabolism > Carbohydrate metabolism
